Isopentenyl diphosphate biosynthesis via DXP pathway in Acinetobacter pragensis

Class: Isoprenoid biosynthesis. Proteins placed by automatic annotation (unreviewed entries).

Sub-pathway: isopentenyl diphosphate from 1-deoxy-D-xylulose 5-phosphate
Step 1 of 6: 1-deoxy-D-xylulose-5-phosphate reductoisomerase (EC 1.1.1.267). Genes: dxr (AZH43_05335, A0A151Y5Z2)
  2-C-methyl-D-erythritol 4-phosphate + NADP(+) = 1-deoxy-D-xylulose 5-phosphate + NADPH + H(+) [RHEA:13717]
Step 2 of 6: 2-C-methyl-D-erythritol 4-phosphate cytidylyltransferase (EC 2.7.7.60). Genes: ispD (AZH43_03825, A0A151XXW6)
  2-C-methyl-D-erythritol 4-phosphate + CTP + H(+) = 4-CDP-2-C-methyl-D-erythritol + diphosphate [RHEA:13429]
Step 3 of 6: 4-(cytidine 5'-diphospho)-2-C-methyl-D-erythritol kinase (EC 2.7.1.148). Genes: ispE (AZH43_11310, A0A151Y2H9)
  4-CDP-2-C-methyl-D-erythritol + ATP = 4-CDP-2-C-methyl-D-erythritol 2-phosphate + ADP + H(+) [RHEA:18437]
Step 4 of 6: 2-C-methyl-D-erythritol 2,4-cyclodiphosphate synthase (EC 4.6.1.12). Genes: ispF (AZH43_07030, A0A151Y595)
  4-CDP-2-C-methyl-D-erythritol 2-phosphate = 2-C-methyl-D-erythritol 2,4-cyclic diphosphate + CMP [RHEA:23864]
Step 5 of 6: (E)-4-hydroxy-3-methylbut-2-enyl-diphosphate synthase (flavodoxin) (EC 1.17.7.3). Genes: ispG (AZH43_06660, A0A151Y501)
  (2E)-4-hydroxy-3-methylbut-2-enyl diphosphate + oxidized [flavodoxin] + H2O + 2 H(+) = 2-C-methyl-D-erythritol 2,4-cyclic diphosphate + reduced [flavodoxin] [RHEA:43604]
Step 6 of 6: 4-hydroxy-3-methylbut-2-enyl diphosphate reductase (EC 1.17.7.4). Genes: ispH (AZH43_13095, A0A151Y1H2)
  isopentenyl diphosphate + 2 oxidized [2Fe-2S]-[ferredoxin] + H2O = (2E)-4-hydroxy-3-methylbut-2-enyl diphosphate + 2 reduced [2Fe-2S]-[ferredoxin] + 2 H(+) [RHEA:24488]
  dimethylallyl diphosphate + 2 oxidized [2Fe-2S]-[ferredoxin] + H2O = (2E)-4-hydroxy-3-methylbut-2-enyl diphosphate + 2 reduced [2Fe-2S]-[ferredoxin] + 2 H(+) [RHEA:24825]
